N(7)-methylguanine-tRNA biosynthesis in Acinetobacter pragensis

Class: tRNA modification. Proteins placed by automatic annotation (unreviewed entries).

Member: tRNA (guanine(46)-N(7))-methyltransferase (EC 2.1.1.33). Genes: trmB (AZH43_17800, A0A151XXT0)
  guanosine(46) in tRNA + S-adenosyl-L-methionine = N(7)-methylguanosine(46) in tRNA + S-adenosyl-L-homocysteine [RHEA:42708]
